Organism: Anopheles quadriannulatus. Proteins placed by automatic annotation (unreviewed entries).

Member: 3-hydroxyacyl-[acyl-carrier-protein] dehydratase (EC 4.2.1.59); 3-oxoacyl-[acyl-carrier-protein] reductase (EC 1.1.1.100); beta-ketoacyl-[acyl-carrier-protein] synthase I (EC 2.3.1.41); enoyl-[acyl-carrier-protein] reductase (NADPH, Re-specific) (EC 1.3.1.39); enoyl-[acyl-carrier-protein] reductase (EC 1.3.1.104); oleoyl-[acyl-carrier-protein] hydrolase (EC 3.1.2.14); [acyl-carrier-protein] S-acetyltransferase (EC 2.3.1.38). Genes: AQUA002617 (A0A182WYK6), AQUA007209 (A0A182XBL3)
  a (3R)-hydroxyacyl-[ACP] = a (2E)-enoyl-[ACP] + H2O [RHEA:13097]
  (3R)-hydroxydecanoyl-[ACP] = (2E)-decenoyl-[ACP] + H2O [RHEA:41860]
  a (3R)-hydroxyacyl-[ACP] + NADP(+) = a 3-oxoacyl-[ACP] + NADPH + H(+) [RHEA:17397]
  a fatty acyl-[ACP] + malonyl-[ACP] + H(+) = a 3-oxoacyl-[ACP] + holo-[ACP] + CO2 [RHEA:22836]
  octanoyl-[ACP] + malonyl-[ACP] + H(+) = 3-oxodecanoyl-[ACP] + holo-[ACP] + CO2 [RHEA:41852]
  dodecanoyl-[ACP] + malonyl-[ACP] + H(+) = 3-oxotetradecanoyl-[ACP] + holo-[ACP] + CO2 [RHEA:41884]
  tetradecanoyl-[ACP] + malonyl-[ACP] + H(+) = 3-oxohexadecanoyl-[ACP] + holo-[ACP] + CO2 [RHEA:41900]
  hexanoyl-[ACP] + malonyl-[ACP] + H(+) = 3-oxooctanoyl-[ACP] + holo-[ACP] + CO2 [RHEA:41836]
  decanoyl-[ACP] + malonyl-[ACP] + H(+) = 3-oxododecanoyl-[ACP] + holo-[ACP] + CO2 [RHEA:41868]
  butanoyl-[ACP] + malonyl-[ACP] + H(+) = 3-oxohexanoyl-[ACP] + holo-[ACP] + CO2 [RHEA:41820]
  a 2,3-saturated acyl-[ACP] + NADP(+) = a (2E)-enoyl-[ACP] + NADPH + H(+) [RHEA:22564]
  (3R)-hydroxyhexadecanoyl-[ACP] = (2E)-hexadecenoyl-[ACP] + H2O [RHEA:41908]
  (3R)-hydroxydodecanoyl-[ACP] = (2E)-dodecenoyl-[ACP] + H2O [RHEA:41876]
  (3R)-hydroxybutanoyl-[ACP] = (2E)-butenoyl-[ACP] + H2O [RHEA:41808]
  (3R)-hydroxyoctanoyl-[ACP] = (2E)-octenoyl-[ACP] + H2O [RHEA:41844]
  (3R)-hydroxytetradecanoyl-[ACP] = (2E)-tetradecenoyl-[ACP] + H2O [RHEA:41892]
  3-oxohexadecanoyl-[ACP] + NADPH + H(+) = (3R)-hydroxyhexadecanoyl-[ACP] + NADP(+) [RHEA:41904]
  (3R)-hydroxyhexanoyl-[ACP] = (2E)-hexenoyl-[ACP] + H2O [RHEA:41828]
  3-oxodecanoyl-[ACP] + NADPH + H(+) = (3R)-hydroxydecanoyl-[ACP] + NADP(+) [RHEA:41856]
  3-oxohexanoyl-[ACP] + NADPH + H(+) = (3R)-hydroxyhexanoyl-[ACP] + NADP(+) [RHEA:41824]
  hexadecanoyl-[ACP] + malonyl-[ACP] + H(+) = 3-oxooctadecanoyl-[ACP] + holo-[ACP] + CO2 [RHEA:41916]
  (2E)-butenoyl-[ACP] + NADPH + H(+) = butanoyl-[ACP] + NADP(+) [RHEA:41812]
  3-oxooctanoyl-[ACP] + NADPH + H(+) = (3R)-hydroxyoctanoyl-[ACP] + NADP(+) [RHEA:41840]
  3-oxobutanoyl-[ACP] + NADPH + H(+) = (3R)-hydroxybutanoyl-[ACP] + NADP(+) [RHEA:41804]
  (2E)-octenoyl-[ACP] + NADPH + H(+) = octanoyl-[ACP] + NADP(+) [RHEA:41848]
  (3R)-hydroxyoctadecanoyl-[ACP] = (2E)-octadecenoyl-[ACP] + H2O [RHEA:41924]
  acetyl-[ACP] + malonyl-[ACP] + H(+) = 3-oxobutanoyl-[ACP] + holo-[ACP] + CO2 [RHEA:41800]
  3-oxotetradecanoyl-[ACP] + NADPH + H(+) = (3R)-hydroxytetradecanoyl-[ACP] + NADP(+) [RHEA:41888]
  (2E)-decenoyl-[ACP] + NADPH + H(+) = decanoyl-[ACP] + NADP(+) [RHEA:41864]
  (2E)-dodecenoyl-[ACP] + NADPH + H(+) = dodecanoyl-[ACP] + NADP(+) [RHEA:41880]
  3-oxododecanoyl-[ACP] + NADPH + H(+) = (3R)-hydroxydodecanoyl-[ACP] + NADP(+) [RHEA:41872]
  (2E)-octadecenoyl-[ACP] + NADPH + H(+) = octadecanoyl-[ACP] + NADP(+) [RHEA:41928]
  tetradecanoyl-[ACP] + H2O = tetradecanoate + holo-[ACP] + H(+) [RHEA:30123]
  (2E)-tetradecenoyl-[ACP] + NADPH + H(+) = tetradecanoyl-[ACP] + NADP(+) [RHEA:41896]
  holo-[ACP] + acetyl-CoA = acetyl-[ACP] + CoA [RHEA:41788]
  hexadecanoyl-[ACP] + H2O = hexadecanoate + holo-[ACP] + H(+) [RHEA:41932]
  (2E)-hexenoyl-[ACP] + NADPH + H(+) = hexanoyl-[ACP] + NADP(+) [RHEA:41832]
  (2E)-hexadecenoyl-[ACP] + NADPH + H(+) = hexadecanoyl-[ACP] + NADP(+) [RHEA:41912]
  3-oxooctadecanoyl-[ACP] + NADPH + H(+) = (3R)-hydroxyoctadecanoyl-[ACP] + NADP(+) [RHEA:41920]
Member: very-long-chain (3R)-3-hydroxyacyl-CoA dehydratase (EC 4.2.1.134). Genes: AQUA001397 (A0A182WV41), AQUA016515 (A0A1Y9J0B8)
  a very-long-chain (3R)-3-hydroxyacyl-CoA = a very-long-chain (2E)-enoyl-CoA + H2O [RHEA:45812]
Other members. Genes: AQUA011213 (A0A182XMW5)

Pathway: fatty acid biosynthesis (lipid metabolism) in Anopheles quadriannulatus.
